Organism: Methanocorpusculum labreanum Z. Proteins placed by automatic annotation (unreviewed entries).

Sub-pathway: coproporphyrinogen-III from 5-aminolevulinate
Step 1 of 4: porphobilinogen synthase (EC 4.2.1.24). Genes: Mlab_0524 (A2SQU2)
  2 5-aminolevulinate = porphobilinogen + 2 H2O + H(+) [RHEA:24064]

Pathway: protoporphyrin-IX biosynthesis (porphyrin-containing compound metabolism) in Methanocorpusculum labreanum Z.
